Organism: Frigidibacter albus. Proteins placed by automatic annotation (unreviewed entries).

Sub-pathway: S-adenosyl-L-methionine from L-methionine
Step 1 of 1: methionine adenosyltransferase (EC 2.5.1.6). Genes: metK (GS660_14090, A0A6L8VKA4)
  L-methionine + ATP + H2O = S-adenosyl-L-methionine + phosphate + diphosphate [RHEA:21080]

Pathway: S-adenosyl-L-methionine biosynthesis (amino-acid biosynthesis) in Frigidibacter albus.
